# Protein biosynthesis > translation initiation > Pre-Initiation Complex (PIC) module > eIF1 PIC assembly factor activity > assembly factor (eIF1A)

Organism: Aegilops tauschii
Source: MapMan bin assignment (PLAZA 5.0)

Genes assigned to this bin (1):
- AET7Gv20850100

Identifier: 17.4.1.1.2
Parent bin: Protein biosynthesis > translation initiation > Pre-Initiation Complex (PIC) module > eIF1 PIC assembly factor activity
